Glycerophospholipid metabolism - Nocardia sputorum
KEGG pathway nspu00564
Organism: Nocardia sputorum (Prokaryotes > Bacteria > Actinomycetota > Nocardia)
Derived from the reference map by orthology, which does not show that the pathway is active here.
Class: Metabolism > Lipid metabolism

Phosphatidylethanolamine (PE) biosynthesis, PA => PS => PE (module M00093, complete in this genome):
1) Phosphatidate => CDP-diacylglycerol. CTP + Phosphatidate <=> Diphosphate + CDP-diacylglycerol (R01799, EC 2.7.7.41). Catalysed by phosphatidate cytidylyltransferase: IFM12276_15390.
2) CDP-diacylglycerol => Phosphatidylserine. CDP-diacylglycerol + L-Serine <=> CMP + Phosphatidylserine (R01800, EC 2.7.8.8). Catalysed by CDP-diacylglycerol---serine O-phosphatidyltransferase: IFM12276_59110.
3) Phosphatidylserine => Phosphatidylethanolamine. Phosphatidylserine <=> Phosphatidylethanolamine + CO2 (R02055, EC 4.1.1.65). Catalysed by phosphatidylserine decarboxylase: psd (IFM12276_59120).

Further reactions:
1,2-Diacyl-sn-glycerol => Phosphatidate. ATP + 1,2-Diacyl-sn-glycerol <=> ADP + Phosphatidate (R02240, EC 2.7.1.107). Catalysed by diacylglycerol kinase (ATP): IFM12276_48710.
sn-Glycero-3-phosphocholine => sn-Glycerol 3-phosphate + Choline. sn-Glycero-3-phosphocholine + H2O <=> Choline + sn-Glycerol 3-phosphate (R01030, EC 3.1.4.46). Catalysed by glycerophosphoryl diester phosphodiesterase: IFM12276_35210, IFM12276_64750.
sn-Glycerol 3-phosphate <=> Glycerone phosphate. sn-Glycerol 3-phosphate + NAD+ <=> Glycerone phosphate + NADH + H+ (R00842, EC 1.1.1.94). Catalysed by glycerol-3-phosphate dehydrogenase (NAD(P)+): gpsA (IFM12276_14400).
1-Acyl-sn-glycerol 3-phosphate => Phosphatidate. Phosphatidate + CoA <=> 1-Acyl-sn-glycerol 3-phosphate + Acyl-CoA (R02241, EC 2.3.1.51). Catalysed by 1-acyl-sn-glycerol-3-phosphate acyltransferase: IFM12276_06280, IFM12276_44990.
sn-Glycerol 3-phosphate <=> Glycerone phosphate. sn-Glycerol 3-phosphate + NADP+ <=> Glycerone phosphate + NADPH + H+ (R00844, EC 1.1.1.94). Catalysed by glycerol-3-phosphate dehydrogenase (NAD(P)+): gpsA.
sn-Glycerol 3-phosphate <=> Glycerone phosphate. sn-Glycerol 3-phosphate + FAD <=> Glycerone phosphate + FADH2 (R00848, EC 1.1.5.3). Catalysed by glycerol-3-phosphate dehydrogenase: glpD1 (IFM12276_48740), glpA (IFM12276_50730), glpD2 (IFM12276_53240).
sn-Glycerol 3-phosphate => 1-Acyl-sn-glycerol 3-phosphate. sn-Glycerol 3-phosphate + Acyl-CoA <=> 1-Acyl-sn-glycerol 3-phosphate + CoA (R00851, EC 2.3.1.15). Catalysed by glycerol-3-phosphate O-acyltransferase: plsB (IFM12276_03550).
sn-Glycero-3-phosphoethanolamine => Ethanolamine + sn-Glycerol 3-phosphate. sn-Glycero-3-phosphoethanolamine + H2O <=> Ethanolamine + sn-Glycerol 3-phosphate (R01470, EC 3.1.4.46). Catalysed by glycerophosphoryl diester phosphodiesterase: IFM12276_35210, IFM12276_64750.
CDP-diacylglycerol => Phosphatidylglycerophosphate. CDP-diacylglycerol + sn-Glycerol 3-phosphate <=> CMP + Phosphatidylglycerophosphate (R01801, EC 2.7.8.5). Catalysed by CDP-diacylglycerol---glycerol-3-phosphate 3-phosphatidyltransferase: IFM12276_16940.
CDP-diacylglycerol + Phosphatidylglycerol => Cardiolipin. Phosphatidylglycerol + CDP-diacylglycerol <=> Cardiolipin + CMP (R02030, EC 2.7.8.41). Catalysed by cardiolipin synthase (CMP-forming): IFM12276_37230.

Modules complete in this genome:
Phosphatidylethanolamine (PE) biosynthesis, PA => PS => PE (M00093)
